Organism: Calamus simplicifolius
Source: MapMan bin assignment (PLAZA 5.0)

Genes assigned to this bin (6):
CALSI_Maker00048862, CALSI_Maker00023909, CALSI_Maker00023158, CALSI_Maker00018217, CALSI_Maker00000613, CALSI_Maker00009051

MapMan bin: Protein modification > protein folding > peptidyl-prolyl isomerase (Parvulin)
Identifier: 18.13.4
Parent bin: Protein modification > protein folding
